Ethanolamine degradation in Brenneria corticis

Class: Amine and polyamine degradation. Proteins placed by automatic annotation (unreviewed entries).

Member: ethanolamine ammonia-lyase (EC 4.3.1.7). Genes: eutB (DDT56_10630, A0A2U1U2R2), eutC (DDT56_10635, A0A2U1U2T7)
  ethanolamine = acetaldehyde + NH4(+) [RHEA:15313]
